A KEGG organism pathway
Organism: Vespa crabro (European hornet) (Eukaryotes > Animals > Insects > Hymenoptera)
Genes are placed on KEGG's reference pathway by orthology. The organism may not use every step.

[Reactions]
Phenylpyruvate <=> L-Phenylalanine. L-Phenylalanine + 2-Oxoglutarate <=> Phenylpyruvate + L-Glutamate (R00694, EC 2.6.1.1, 2.6.1.5). Catalysed by tyrosine aminotransferase: Tat (124428879); aspartate aminotransferase, cytoplasmic: Got1 (124423101); aspartate aminotransferase, mitochondrial: Got2 (124424054).
Phenylpyruvate => 2-Hydroxyphenylacetate. Phenylpyruvate + Oxygen <=> 2-Hydroxyphenylacetate + CO2 (R01372, EC 1.13.11.27). Catalysed by 4-hydroxyphenylpyruvate dioxygenase: Hpd (124422526).
Phenylacetaldehyde <=> Phenylacetic acid. Phenylacetaldehyde + NAD+ + H2O <=> Phenylacetic acid + NADH + H+ (R02536, EC 1.2.1.5). Catalysed by aldehyde dehydrogenase (NAD(P)+): Aldh-III (124425917).
Phenylacetaldehyde <=> Phenylacetic acid. Phenylacetaldehyde + NADP+ + H2O <=> Phenylacetic acid + NADPH + H+ (R02537, EC 1.2.1.5). Catalysed by aldehyde dehydrogenase (NAD(P)+): Aldh-III.
L-Phenylalanine => Phenethylamine. L-Phenylalanine <=> Phenethylamine + CO2 (R00699, EC 4.1.1.28). Catalysed by aromatic-L-amino-acid/L-tryptophan decarboxylase: 124423514, Ddc (124428878).
L-Phenylalanine => L-Tyrosine. Tetrahydrobiopterin + L-Phenylalanine + Oxygen <=> Dihydrobiopterin + L-Tyrosine + H2O (R01795, EC 1.14.16.1). Catalysed by phenylalanine-4-hydroxylase: Hn (124422313).

Name of this pathway: Phenylalanine metabolism - Vespa crabro (European hornet)
KEGG pathway vcrb00360
Class: Metabolism > Amino acid metabolism
